MapMan bin: Lipid metabolism > fatty acid biosynthesis > plastidial fatty acid synthase (ptFAS) system > elongation of exogenous fatty acid chains > medium-chain acyl-ACP synthetase
Species: Asparagus officinalis
Database: MapMan bin assignment (PLAZA 5.0)
Identifier: 5.1.4.6.1
Parent bin: Lipid metabolism > fatty acid biosynthesis > plastidial fatty acid synthase (ptFAS) system > elongation of exogenous fatty acid chains

Genes assigned to this bin (1):
- evm.TU.AsparagusV1_04.2067.V1.1
